Sphingolipid metabolism in unclassified Clostridiales 5 (metagenomic species pangenome msp_1136)
Subsystem of Gut microbiome atlas model msp_1136, a genome-scale metabolic model of unclassified Clostridiales 5 (metagenomic species pangenome msp_1136). It holds 4 reactions.
The model file names no subsystems; reactions are grouped by the subsystem or pathway that their identifiers have in BiGG, VMH, KEGG or MetaCyc, so a group may be only a fragment of its pathway.

reaction | equation | compartment | EC | gene rule | PMID
Sphinganine:NADP+ 3-oxidoreductase | NADPH + H+ + 3-Dehydrosphinganine -> NADP + Sphinganine | cytosol | 1.1.1.102 | - | -
Acylneuraminyl hydrolase | H2O + GM4 -> Neu5Ac + Cerebroside | cytosol | 3.2.1.18 | - | -
UDPglucose:N-acylsphingosine D-glucosyltransferase | UDP-glucose + Ceramide <-> UDP + Glucocerebroside | cytosol | 2.4.1.80 | - | -
D-Glucosyl-N-acylsphingosine glucohydrolase | H2O + Glucocerebroside -> D-Glucose + Ceramide | cytosol | 3.2.1.45 | - | -